Pathway: Nonribosomal peptide structures - Romboutsia sp. CE17
KEGG pathway roc01054
Organism: Romboutsia sp. CE17 (Prokaryotes > Bacteria > Clostridia > Romboutsia)
Derived from the reference map by orthology, which does not show that the pathway is active here.
Class: Metabolism > Metabolism of terpenoids and polyketides

[Genes]
HF520_10155: amino acid racemase [K01779; EC 5.1.1.13]
